One subsystem of Brevinema_sp__MAG_01__testmultiplegenomes_RAST_fbamodel_SEED_model (TheMEMOLab/SalmonMicrobialGenomeAtlas_SMGA), a genome-scale metabolic model of Brevinema sp.: 5 reactions and 3 genes.
The model file names no subsystems; reactions are grouped by the subsystem or pathway that their identifiers have in BiGG, VMH, KEGG or MetaCyc, so a group may be only a fragment of its pathway.

1. UDP N acetyl D glucosamine N acetyl alpha D muramyloyl L Ala gamma D Glu L Lys D Ala D Ala diphosphoundecaprenol 4 beta N acetylglucosaminlytransferase, EC 2.4.1.227
   UDP-N-acetylglucosamine + MurAc(oyl-L-Ala-D-gamma-Glu-L-Lys-D-Ala-D-Ala)-diphospho- undecaprenol <-> UDP + Undecaprenyl-diphospho-N-acetylmuramoyl-(N-acetylglucosamine)-L-alanyl-gamma-D-glutamyl-L-lysyl-D-alanyl-D-alanine  (cytosol_0)
   Genes: Brevinema_sp._MAG_01__testmultiplegenomes.RAST.CDS.508

2. UDP-N-acetylmuramoyl-L-alanyl-D-glutamyl-L-lysine:alanyl-D-alanine, EC 6.3.2.10
   ATP + Ala-Ala + UDP-N-acetylmuramoyl-L-alanyl-gamma-D-glutamyl-L-lysine -> ADP + Phosphate + H+ + UDPMurAc(oyl-L-Ala-D-gamma-Glu-L-Lys-D-Ala-D-Ala)  (cytosol_0)
   Genes: Brevinema_sp._MAG_01__testmultiplegenomes.RAST.CDS.1000

3. Undecaprenyl-diphosphate phosphohydrolase, EC 3.6.1.27
   H2O + Bactoprenyl diphosphate -> Phosphate + 2 H+ + Undecaprenylphosphate  (cytosol_0)
   Genes: Brevinema_sp._MAG_01__testmultiplegenomes.RAST.CDS.664

4. UDP N acetylmuramoyl L alanyl gamma D glutamyl meso 2 6 diaminopimeloyl D alanyl D alanine undecaprenyl phosphate phospho N acetylmuramoyl pentapeptide transferase, EC 2.7.8.13
   Undecaprenylphosphate + UDP-N-acetylmuramoyl-L-alanyl-D-glutamyl-6-carboxy-L-lysyl-D-alanyl- D-alanine -> UMP + Undecaprenyl-diphospho-N-acetylmuramoyl-L-alanyl-D-glutamyl-meso-2-6-diaminopimeloyl-D-alanyl-D-alanine  (cytosol_0)
   Genes: unknown gene

5. UDP N acetyl D glucosamine undecaprenyl diphospho N acetylmuramoyl L alanyl gamma D glutamyl meso 2 6 diaminopimeloyl D alanyl D alanine 4 beta N acetylglucosaminlytransferase, EC 2.4.1.227
   UDP-N-acetylglucosamine + Undecaprenyl-diphospho-N-acetylmuramoyl-L-alanyl-D-glutamyl-meso-2-6-diaminopimeloyl-D-alanyl-D-alanine <-> UDP + Undecaprenyl-diphospho-N-acetylmuramoyl--N-acetylglucosamine-L-ala-D-glu-meso-2-6-diaminopimeloyl-D-ala-D-ala  (cytosol_0)
   Genes: Brevinema_sp._MAG_01__testmultiplegenomes.RAST.CDS.508

Genes: Brevinema_sp._MAG_01__testmultiplegenomes.RAST.CDS.508, Brevinema_sp._MAG_01__testmultiplegenomes.RAST.CDS.1000, Brevinema_sp._MAG_01__testmultiplegenomes.RAST.CDS.664

Subsystem: Peptidoglycan biosynthesis